Steroid degradation - Buttiauxella sp. 3AFRM03
KEGG pathway buf00984
Organism: Buttiauxella sp. 3AFRM03 (Prokaryotes > Bacteria > Enterobacteria > Buttiauxella)
Genes are placed on KEGG's reference pathway by orthology. The organism may not use every step.
Class: Metabolism > Xenobiotics biodegradation and metabolism

Reactions:
3-[(3aS,4S,5R,7aS)-5-Hydroxy-7a-methyl-1-oxooctahydro-1H-inden-4-yl]-3-oxopropanoyl-CoA => Acetyl-CoA + (3aS,4S,5R,7aS)-5-Hydroxy-7a-methyl-1-oxooctahydro-1H-indene-4-carboxyl-CoA. 3-[(3aS,4S,5R,7aS)-5-Hydroxy-7a-methyl-1-oxooctahydro-1H-inden-4-yl]-3-oxopropanoyl-CoA + CoA <=> (3aS,4S,5R,7aS)-5-Hydroxy-7a-methyl-1-oxooctahydro-1H-indene-4-carboxyl-CoA + Acetyl-CoA (R13479, EC 2.3.1.16). Catalysed by acetyl-CoA acyltransferase: fadA (D8682_14440), fadI (D8682_22325).
9-Carboxy-6-methyl-3,7-dioxononanoyl-CoA => Acetyl-CoA + 7-Carboxy-4-methyl-5-oxoheptanoyl-CoA. 9-Carboxy-6-methyl-3,7-dioxononanoyl-CoA + CoA <=> 7-Carboxy-4-methyl-5-oxoheptanoyl-CoA + Acetyl-CoA (R13483, EC 2.3.1.16). Catalysed by acetyl-CoA acyltransferase: fadA, fadI.
3,24-Dioxocholest-4-en-26-oyl-CoA => Propanoyl-CoA + 3-Oxochol-4-en-24-oyl-CoA. 3,24-Dioxocholest-4-en-26-oyl-CoA + CoA <=> 3-Oxochol-4-en-24-oyl-CoA + Propanoyl-CoA (R13467, EC 2.3.1.16). Catalysed by acetyl-CoA acyltransferase: fadA, fadI.
3,22-Dioxochol-4-en-24-oyl-CoA => Acetyl-CoA + 3-Oxopregnene-20-carboxyl-CoA. 3,22-Dioxochol-4-en-24-oyl-CoA + CoA <=> 3-Oxopregnene-20-carboxyl-CoA + Acetyl-CoA (R13471, EC 2.3.1.16). Catalysed by acetyl-CoA acyltransferase: fadA, fadI.
